Fatty acids biosynthesis in Bernardetia litoralis DSM 6794

Genome GCF_000265505.1 (Bacteroidota); 14 of 15 orthologous groups present.

- AccA, Acetyl-CoA carboxylase alpha subunit (COG0825; EC 6.4.1.2): FLELI_RS08525 (WP_014797598.1, 322 aa)
  hydrogencarbonate + acetyl-CoA + ATP = malonyl-CoA + ADP + phosphate + H(+)
- AccB, Biotin carboxyl carrier protein (COG0511): FLELI_RS02125 (WP_041263682.1, 164 aa)
- AccD, Acetyl-CoA carboxylase beta subunit (COG0777; EC 6.4.1.2): FLELI_RS07850 (WP_014797482.1, 287 aa)
  hydrogencarbonate + acetyl-CoA + ATP = malonyl-CoA + ADP + phosphate + H(+)
- FabD, Malonyl CoA-acyl carrier protein transacylase (COG0331; EC 2.3.1.39): FLELI_RS03070 (WP_014796556.1, 290 aa)
  holo-[ACP] + malonyl-CoA = malonyl-[ACP] + CoA
- FabH, 3-oxoacyl-[acyl-carrier-protein] synthase III (COG0332; EC 2.3.1.41;EC 2.3.1.180): FLELI_RS15525 (WP_014798928.1, 334 aa)
  a fatty acyl-[ACP] + malonyl-[ACP] + H(+) = a 3-oxoacyl-[ACP] + holo-[ACP] + CO2; malonyl-[ACP] + acetyl-CoA + H(+) = 3-oxobutanoyl-[ACP] + CO2 + CoA
- FabG, 3-oxoacyl-[acyl-carrier-protein] reductase (COG1028; EC 1.1.1.100): FLELI_RS01910 (WP_014796330.1, 234 aa), FLELI_RS02145 (WP_014796379.1, 250 aa), FLELI_RS06950 (WP_014797309.1, 253 aa), FLELI_RS08570 (WP_014797607.1, 303 aa), FLELI_RS08875 (WP_014797664.1, 264 aa), FLELI_RS15655 (WP_014798948.1, 248 aa), FLELI_RS17050 (WP_014799218.1, 255 aa), FLELI_RS17370 (WP_014799281.1, 255 aa), FLELI_RS18235 (WP_014799450.1, 241 aa), FLELI_RS19430 (WP_014799683.1, 248 aa)
  a (3R)-hydroxyacyl-[ACP] + NADP(+) = a 3-oxoacyl-[ACP] + NADPH + H(+)
- FabA, 3-hydroxymyristoyl/3-hydroxydecanoyl-[acyl carrier protein] dehydratase (COG0764; EC 4.2.1.59): FLELI_RS07350 (WP_014797384.1, 463 aa)
  a (3R)-hydroxyacyl-[ACP] = a (2E)-enoyl-[ACP] + H2O
- FabI, Enoyl-[acyl-carrier-protein] reductase (COG0623; EC 1.3.1.9): FLELI_RS10270 (WP_014797925.1, 271 aa)
  a 2,3-saturated acyl-[ACP] + NAD(+) = a (2E)-enoyl-[ACP] + NADH + H(+)
- FabB, 3-oxoacyl-[acyl-carrier-protein] synthase (COG0304; EC 2.3.1.41): FLELI_RS07405 (WP_014797395.1, 418 aa)
  a fatty acyl-[ACP] + malonyl-[ACP] + H(+) = a 3-oxoacyl-[ACP] + holo-[ACP] + CO2
- PaaJ, Acetyl-CoA acetyltransferase (COG0183; EC 2.3.1.9): FLELI_RS09355 (WP_014797750.1, 397 aa), FLELI_RS17020 (WP_014799212.1, 392 aa)
  2 acetyl-CoA = acetoacetyl-CoA + CoA
- FadB, 3-hydroxyacyl-CoA dehydrogenase (COG1250; EC 1.1.1.35): FLELI_RS06835 (WP_014797288.1, 302 aa), FLELI_RS17025 (WP_014799213.1, 807 aa)
  a (3S)-3-hydroxyacyl-CoA + NAD(+) = a 3-oxoacyl-CoA + NADH + H(+)
- CaiD, Enoyl-CoA hydratase/carnithine racemase (COG1024; EC 4.2.1.17;EC 4.2.1.149): FLELI_RS13050 (WP_014798457.1, 263 aa), FLELI_RS16950 (WP_014799197.1, 256 aa), FLELI_RS17025 (WP_014799213.1, 807 aa), FLELI_RS17265 (WP_014799261.1, 258 aa)
  (1) a 4-saturated-(3S)-3-hydroxyacyl-CoA = a (3E)-enoyl-CoA + H2O. (2) a (3S)-3-hydroxyacyl-CoA = a (2E)-enoyl-CoA + H2O; (R)-carnitinyl-CoA = crotonobetainyl-CoA + H2O
- CaiA, Acyl-CoA dehydrogenase (COG1960; EC 1.3.99.-): FLELI_RS07765 (WP_014797465.1, 415 aa), FLELI_RS08950 (WP_014797679.1, 390 aa), FLELI_RS11780 (WP_014798206.1, 383 aa), FLELI_RS12880 (WP_014798429.1, 607 aa)
- AcpP, Acyl carrier protein (COG0236): FLELI_RS07410 (WP_014797396.1, 80 aa), FLELI_RS21445 (WP_014796490.1, 121 aa)
Not found in this genome: AccC (COG0439)
